MapMan bin: Protein homeostasis > autophagy > phagophore expansion > membrane shuttling > ATG9-2-18 membrane-recruiting complex > component ATG18
Species: Lotus japonicus
Database: MapMan bin assignment (MapMan store resource 543)
Identifier: 19.3.3.5.1.3
Parent bin: Protein homeostasis > autophagy > phagophore expansion > membrane shuttling > ATG9-2-18 membrane-recruiting complex

Genes assigned to this bin (8):
- lotjagi1g1v0304000
- lotjagi1g1v0732300
- lotjagi1g1v0766700
- lotjagi3g1v0235400
- lotjagi4g1v0292100
- lotjagi5g1v0218000
- lotjagi5g1v0222700
- lotjagi5g1v0252300
